Organism: Amborella trichopoda
Source: MapMan bin assignment (PLAZA 5.0)

Genes assigned to this bin (2):
- ATR0743G103
- ATR0787G175

MapMan bin: Cell cycle organisation > organellar DNA replication > single-stranded DNA (ssDNA) maintenance > ssDNA-binding protein (SSB)
Identifier: 13.5.5.1
Parent bin: Cell cycle organisation > organellar DNA replication > single-stranded DNA (ssDNA) maintenance
